CDP-diacylglycerol biosynthesis in Mesorhizobium alhagi CCNWXJ12-2

Class: Phospholipid metabolism. Proteins placed by automatic annotation (unreviewed entries).

Sub-pathway: CDP-diacylglycerol from sn-glycerol 3-phosphate
Step 3 of 3: phosphatidate cytidylyltransferase (EC 2.7.7.41). Genes: MAXJ12_21734 (H0HVY9)
  a 1,2-diacyl-sn-glycero-3-phosphate + CTP + H(+) = a CDP-1,2-diacyl-sn-glycerol + diphosphate [RHEA:16229]
